Pathway: Glycerolipid metabolism - Pyxidicoccus parkwayensis
KEGG pathway ppak00561
Organism: Pyxidicoccus parkwayensis (Prokaryotes > Bacteria > Myxococcota > Pyxidicoccus)
Projected from a reference pathway through KEGG orthologs, so not all of it need apply to this organism.
Only part of this genome's gene assignments is listed here.
Class: Metabolism > Lipid metabolism

[Acylglycerol degradation (module M00098, partly present)]
(1) Triacylglycerol => 1,2-Diacyl-sn-glycerol. Triacylglycerol + H2O <=> 1,2-Diacyl-sn-glycerol + Fatty acid (R02250, EC 3.1.1.3). Catalysed by triacylglycerol lipase: JY651_29160.
(2) 1,2-Diacyl-sn-glycerol => 1-Acylglycerol. 1,2-Diacyl-sn-glycerol + H2O <=> 1-Acylglycerol + Fatty acid (R02687, EC 3.1.1.3). Catalysed by triacylglycerol lipase: JY651_29160.
(3) 1-Acylglycerol => Glycerol. Reaction R01351.

[Further reactions]
Glycerol => sn-Glycerol 3-phosphate. ATP + Glycerol <=> ADP + sn-Glycerol 3-phosphate (R00847, EC 2.7.1.30). Catalysed by glycerol kinase: glpK (JY651_46340).
Acyl-[acyl-carrier protein] => Acyl phosphate. Acyl-[acyl-carrier protein] + Orthophosphate <=> Acyl phosphate + Acyl-carrier protein (R12240, EC 2.3.1.274). Catalysed by phosphate acyltransferase: plsX (JY651_08245), plsX (JY651_24780).
